AGORA2 Gemmiger formicilis ERR1203953: genome-scale metabolic model of Gemmiger formicilis ERR1203953 (version 2.01)
AGORA2 reconstructs the metabolism of human-associated microbes: drafts from KBase/ModelSEED refined with the DEMETER pipeline (Heinken et al. 2023, PMID 36658342).

The model has 978 reactions, 918 metabolites and 588 genes. Metabolites by compartment: cytoplasm 820, extracellular 98.
Reactions are grouped by the subsystem they have in other AGORA2 strains.

Subsystems (reactions, genes):
- Glycerophospholipid metabolism: 157, 15
- Exchange/demand reaction: 107, 107
- Transport, extracellular: 106, 77
- Fatty acid synthesis: 98, 9
- Nucleotide interconversion: 40, 24
- Cell wall biosynthesis: 30, 21
- Valine, leucine, and isoleucine metabolism: 23, 12
- Pyrimidine synthesis: 23, 20
- Glycolysis/gluconeogenesis: 22, 23
- Vitamin B12 metabolism: 19, 11
- Peptide metabolism: 18, 2
- Pentose phosphate pathway: 17, 15
- Starch and sucrose metabolism: 16, 21
- Pyruvate metabolism: 15, 16
- Aminosugar metabolism: 15, 24
- NAD metabolism: 15, 10
- Arginine and proline metabolism: 14, 15
- Ubiquinone and other terpenoid-quinone biosynthesis: 14, 2
- Methionine and cysteine metabolism: 12, 12
- Glycine, serine, alanine, and threonine metabolism: 12, 11
- Purine synthesis: 11, 9
- Terpenoid backbone biosynthesis: 11, 6
- Histidine metabolism: 10, 11
- Phenylalanine metabolism: 10, 11
- Fructose and mannose metabolism: 10, 11
- Citric acid cycle: 10, 8
- Purine catabolism: 9, 6
- Folate metabolism: 9, 5
- Vitamin B6 metabolism: 8, 5
- Fatty acid oxidation: 8, 4
- CoA synthesis: 8, 8
- Pentose and glucuronate interconversions: 8, 10
- Butanoate metabolism: 7, 4
- Alanine and aspartate metabolism: 7, 11
- Glutamate metabolism: 6, 10
- Pyrimidine catabolism: 6, 4
- Lysine metabolism: 5, 5
- Urea cycle: 5, 5
- Respiration: 5, 7
- Propanoate metabolism: 4, 4
- Nucleotide salvage pathway: 4, 3
- Cholesterol metabolism: 4, 3
- Galactose metabolism: 4, 15
- Plant polysaccharide degradation: 4, 2
- Lipopolysaccharide biosynthesis: 4, 5
- Vitamin B2 metabolism: 3, 4
- Glyoxylate and dicarboxylate metabolism: 3, 7
- Tyrosine metabolism: 3, 5
- Glutathione metabolism: 2, 2
- Nucleotide sugar metabolism: 2, 2
- Unassigned: 2, 3
- Thiamine metabolism: 2, 3
- Tryptophan metabolism: 1, 1
- Biotin metabolism: 1, 1
- Benzoate degradation: 1, 1
- Heme synthesis: 1, 1
- tRNA Charging: 1, 1
- Miscellaneous: 1, 0
- Squalene and cholesterol synthesis: 1, 0
- Oxidative phosphorylation: 1, 1
- ROS detoxification: 1, 2
- Sulfur metabolism: 1, 1
- Reactions with no subsystem: 1, 0